Pantothenate/CoA biosynthesis in Chakrabartyella piscis BP5G

Genome GCF_030067835.1 (Clostridia); 5 of 13 orthologous groups present.

- PanB, Ketopantoate hydroxymethyltransferase (COG0413; EC 2.1.2.11): MJY40_RS09625 (WP_317854029.1, 277 aa)
- PanE, Ketopantoate reductase (COG1893; EC 1.1.1.169): MJY40_RS04150 (WP_317855787.1, 339 aa), MJY40_RS04615 (WP_317855876.1, 306 aa), MJY40_RS08930 (WP_317853898.1, 302 aa), MJY40_RS09630 (WP_317854030.1, 305 aa)
- CoaBC, Phosphopantothenoylcysteine synthetase (COG0452; EC 4.1.1.36;EC 6.3.2.5): MJY40_RS05065 (WP_317855962.1, 398 aa)
- CoaD, Phosphopantetheine adenylyltransferase (COG0669; EC 2.7.7.3): MJY40_RS06735 (WP_317856226.1, 159 aa)
- CoaE, Dephospho-CoA kinase (COG0237; EC 2.7.1.24): MJY40_RS04850 (WP_317855919.1, 197 aa)
Not found in this genome: PanD (COG0853), GadA (COG0076), PanC (COG0414), aPPS (COG1701), CoaA (COG1072), PanK (COG5146), PoK (COG1829), CAB4 (COG1019)
